UDP-alpha-D-xylose biosynthesis in Rehaibacterium terrae

Class: Nucleotide-sugar biosynthesis. Proteins placed by automatic annotation (unreviewed entries).

Other members. Genes: HNQ58_002068 (A0A7W8DF43)
